A KEGG organism pathway
Organism: Trinickia caryophylli (Prokaryotes > Bacteria > Betaproteobacteria > Trinickia)
Projected from a reference pathway through KEGG orthologs, so not all of it need apply to this organism.

Interactions and regulation (reference wiring, genes placed by orthology):
- UDPMurNAc(oyl-L-Ala-D-gamma-Glu-L-Lys-D-Ala-D-Ala) inhibits U0034_22245 [ampR].
- U0034_24455 [ompU] activates beta-Lactam antibiotics.
- beta-Lactam antibiotics inhibits U0034_01255 [mrcA]/U0034_07880 [mrcA]/U0034_20835 [mrcA], mrdA, U0034_28370 [ftsI]/U0034_06975 [ftsI] and the complex of U0034_28695 [acrB]/U0034_13410 [acrB] + U0034_28690 [acrA]/U0034_13405 [acrA] + U0034_06120 [tolC] group (U0034_06120 [tolC], U0034_14200 [tolC], U0034_21860 [tolC], U0034_13415 [oprM]).
- beta-Lactam antibiotics indirectly activates U0034_10720 [ampG].
- U0034_10720 [ampG] indirectly activates nagZ.
- nagZ indirectly inhibits U0034_22245 [ampR].
- bla inhibits beta-Lactam antibiotics.

Genes:
- U0034_24455: porin [K08720]
- U0034_10720: AmpG family muropeptide MFS transporter [K08218]
- nagZ (U0034_15990): beta-N-acetylhexosaminidase [K01207; EC 3.2.1.52]
- U0034_22245: LysR family transcriptional regulator [K17850]
- bla (U0034_23880): class A beta-lactamase [K17836; EC 3.5.2.6]
- U0034_28690: efflux RND transporter periplasmic adaptor subunit [K03585]
- U0034_13405: efflux RND transporter periplasmic adaptor subunit [K03585]
- U0034_28695: efflux RND transporter permease subunit [K18138]
- U0034_13410: efflux RND transporter permease subunit [K18138]
- U0034_13415: efflux transporter outer membrane subunit [K18139]
- U0034_28675: ATP-binding protein [K18143; EC 2.7.13.3]
- U0034_28680: response regulator [K18144]
- U0034_06120: TolC family protein [K12340]
- U0034_14200: TolC family protein [K12340]
- U0034_21860: TolC family protein [K12340]
- U0034_01255: penicillin-binding protein 1A [K05366; EC 2.4.99.28, 3.4.16.4]
- U0034_07880: penicillin-binding protein 1A [K05366; EC 2.4.99.28, 3.4.16.4]
- U0034_20835: transglycosylase domain-containing protein [K05366; EC 2.4.99.28, 3.4.16.4]
- mrdA (U0034_10645): penicillin-binding protein 2 [K05515; EC 3.4.16.4]
- U0034_28370: penicillin-binding protein 2 [K03587; EC 3.4.16.4]
- U0034_06975: penicillin-binding protein 2 [K03587; EC 3.4.16.4]

This pathway is beta-Lactam resistance - Trinickia caryophylli.
KEGG pathway tcar01501
Class: Human Diseases > Drug resistance: antimicrobial
